Peptidoglycan biosynthesis in Fusobacterium ulcerans 12-1B

Class: Cell wall biogenesis. Proteins placed by automatic annotation (unreviewed entries).

Member: D-alanine--D-alanine ligase (EC 6.3.2.4). Genes: ddl (HMPREF0402_03664, H1PZ21)
  2 D-alanine + ATP = D-alanyl-D-alanine + ADP + phosphate + H(+) [RHEA:11224]
Member: UDP-N-acetylmuramate dehydrogenase (EC 1.3.1.98). Genes: murB (HMPREF0402_03665, H1PZ22)
  UDP-N-acetyl-alpha-D-muramate + NADP(+) = UDP-N-acetyl-3-O-(1-carboxyvinyl)-alpha-D-glucosamine + NADPH + H(+) [RHEA:12248]
Member: glutamate racemase (EC 5.1.1.3). Genes: murI (HMPREF0402_00876, H1PR33), murI (HMPREF0402_02368, H1PVC5), murI (HMPREF0402_04118, S2KY20)
  L-glutamate = D-glutamate [RHEA:12813]
Member: UDP-N-acetylmuramoyl-L-alanine--D-glutamate ligase (EC 6.3.2.9). Genes: murD (HMPREF0402_03668, H1PZ25)
  UDP-N-acetyl-alpha-D-muramoyl-L-alanine + D-glutamate + ATP = UDP-N-acetyl-alpha-D-muramoyl-L-alanyl-D-glutamate + ADP + phosphate + H(+) [RHEA:16429]
Member: UDP-N-acetylglucosamine 1-carboxyvinyltransferase (EC 2.5.1.7). Genes: murA (HMPREF0402_03351, H1PY58)
  phosphoenolpyruvate + UDP-N-acetyl-alpha-D-glucosamine = UDP-N-acetyl-3-O-(1-carboxyvinyl)-alpha-D-glucosamine + phosphate [RHEA:18681]
Member: UDP-N-acetylmuramate--L-alanine ligase (EC 6.3.2.8). Genes: murC (HMPREF0402_03666, H1PZ23)
  UDP-N-acetyl-alpha-D-muramate + L-alanine + ATP = UDP-N-acetyl-alpha-D-muramoyl-L-alanine + ADP + phosphate + H(+) [RHEA:23372]
Member: UDP-N-acetylmuramoyl-L-alanyl-D-glutamate--2,6-diaminopimelate ligase (EC 6.3.2.13). Genes: murE (HMPREF0402_02758, H1PWG5)
  UDP-N-acetyl-alpha-D-muramoyl-L-alanyl-D-glutamate + meso-2,6-diaminopimelate + ATP = UDP-N-acetyl-alpha-D-muramoyl-L-alanyl-gamma-D-glutamyl-meso-2,6-diaminopimelate + ADP + phosphate + H(+) [RHEA:23676]
Member: peptidoglycan glycosyltransferase (EC 2.4.99.28). Genes: rodA (HMPREF0402_00909, H1PR66)
  [GlcNAc-(1->4)-Mur2Ac(oyl-L-Ala-gamma-D-Glu-L-Lys-D-Ala-D-Ala)](n)-di-trans,octa-cis-undecaprenyl diphosphate + beta-D-GlcNAc-(1->4)-Mur2Ac(oyl-L-Ala-gamma-D-Glu-L-Lys-D-Ala-D-Ala)-di-trans,octa-cis-undecaprenyl diphosphate = [GlcNAc-(1->4)-Mur2Ac(oyl-L-Ala-gamma-D-Glu-L-Lys-D-Ala-D-Ala)](n+1)-di-trans,octa-cis-undecaprenyl diphosphate + di-trans,octa-cis-undecaprenyl diphosphate + H(+) [RHEA:23708]
Member: UDP-N-acetylmuramoyl-tripeptide--D-alanyl-D-alanine ligase (EC 6.3.2.10). Genes: murF (HMPREF0402_03670, H1PZ27)
  D-alanyl-D-alanine + UDP-N-acetyl-alpha-D-muramoyl-L-alanyl-gamma-D-glutamyl-meso-2,6-diaminopimelate + ATP = UDP-N-acetyl-alpha-D-muramoyl-L-alanyl-gamma-D-glutamyl-meso-2,6-diaminopimeloyl-D-alanyl-D-alanine + ADP + phosphate + H(+) [RHEA:28374]
Member: phospho-N-acetylmuramoyl-pentapeptide-transferase (EC 2.7.8.13). Genes: mraY (HMPREF0402_03669, H1PZ26)
  UDP-N-acetyl-alpha-D-muramoyl-L-alanyl-gamma-D-glutamyl-meso-2,6-diaminopimeloyl-D-alanyl-D-alanine + di-trans,octa-cis-undecaprenyl phosphate = di-trans,octa-cis-undecaprenyl diphospho-N-acetyl-alpha-D-muramoyl-L-alanyl-D-glutamyl-meso-2,6-diaminopimeloyl-D-alanyl-D-alanine + UMP [RHEA:28386]
Member: undecaprenyldiphospho-muramoylpentapeptide beta-N-acetylglucosaminyltransferase (EC 2.4.1.227). Genes: murG (HMPREF0402_03667, H1PZ24)
  di-trans,octa-cis-undecaprenyl diphospho-N-acetyl-alpha-D-muramoyl-L-alanyl-D-glutamyl-meso-2,6-diaminopimeloyl-D-alanyl-D-alanine + UDP-N-acetyl-alpha-D-glucosamine = di-trans,octa-cis-undecaprenyl diphospho-[N-acetyl-alpha-D-glucosaminyl-(1->4)]-N-acetyl-alpha-D-muramoyl-L-alanyl-D-glutamyl-meso-2,6-diaminopimeloyl-D-alanyl-D-alanine + UDP + H(+) [RHEA:31227]
Other members. Genes: murJ (HMPREF0402_01551, H1PT08), HMPREF0402_01757 (H1PTL4), HMPREF0402_03235 (H1PXU2)
